Organism: Aegilops tauschii
Source: MapMan bin assignment (PLAZA 5.0)

Genes assigned to this bin (2):
- AET4Gv20448500
- AET3Gv20551500

MapMan bin: Coenzyme metabolism > tetrapyrrol biosynthesis > protoporphyrin IX formation > uroporphyrinogen III decarboxylase
Identifier: 7.12.4.1
Parent bin: Coenzyme metabolism > tetrapyrrol biosynthesis > protoporphyrin IX formation
